A KEGG organism pathway
Organism: Parasphaerochaeta coccoides (Prokaryotes > Bacteria > Spirochaetota > Parasphaerochaeta)
Projected from a reference pathway through KEGG orthologs, so not all of it need apply to this organism.

[Reactions]
1-Hydroxymethylnaphthalene => 1-Naphthaldehyde. 1-Hydroxymethylnaphthalene + NAD+ <=> 1-Naphthaldehyde + NADH + H+ (R06917, EC 1.1.1.1). Catalysed by acetaldehyde dehydrogenase / alcohol dehydrogenase: alcohol dehydrogenase AdhE (Spico_0344).
(2-Naphthyl)methanol => 2-Naphthaldehyde. (2-Naphthyl)methanol + NAD+ <=> 2-Naphthaldehyde + NADH + H+ (R06927, EC 1.1.1.1). Catalysed by acetaldehyde dehydrogenase / alcohol dehydrogenase: alcohol dehydrogenase AdhE.

The pathway described above: Naphthalene degradation - Parasphaerochaeta coccoides
KEGG pathway scc00626
Class: Metabolism > Xenobiotics biodegradation and metabolism
